Phytohormone action > signalling peptides > NCRP (non-cysteine-rich-peptide) category > CLE-TDIF-peptide activity > TDIF-precursor polypeptide
Erigeron canadensis, MapMan bin assignment (PLAZA 5.0)

Identifier: 11.10.1.9.1
Parent bin: Phytohormone action > signalling peptides > NCRP (non-cysteine-rich-peptide) category > CLE-TDIF-peptide activity

Genes assigned to this bin (4):
- ECA236G3331
- ECA236G4144
- ECA238G0573
- ECA247G2710
